MapMan bin: Cell wall organisation > cutin and suberin > cuticular lipid formation > acyl-reduction pathway
Species: Beta vulgaris subsp. vulgaris
Database: MapMan bin assignment (MapMan store resource 534)
Identifier: 21.9.1.6
Parent bin: Cell wall organisation > cutin and suberin > cuticular lipid formation
Child terms with annotated genes: Cell wall organisation > cutin and suberin > cuticular lipid formation > acyl-reduction pathway > fatty acyl CoA reductase (4); Cell wall organisation > cutin and suberin > cuticular lipid formation > acyl-reduction pathway > wax ester synthase and diacylglycerol acyltransferase (WSD) (3)

Cell wall organisation > cutin and suberin > cuticular lipid formation > acyl-reduction pathway > fatty acyl CoA reductase (4):
bv5_101390_jwya bv7_176320_ecaz bv8_189780_acsy bv8_190320_dcea

Cell wall organisation > cutin and suberin > cuticular lipid formation > acyl-reduction pathway > wax ester synthase and diacylglycerol acyltransferase (WSD) (3):
bv1_003070_ptoi, bv1_003080_pqkd, bv3_052050_gemd
